Organism: Petunia axillaris
Source: MapMan bin assignment (PLAZA 5.0)

Genes assigned to this bin (1):
- Peaxi162Scf00310g00513

MapMan bin: DNA damage response > base excision repair (BER) > oxoguanine DNA glycosylase (OGG1)
Identifier: 14.5.2
Parent bin: DNA damage response > base excision repair (BER)
